Biotin biosynthesis in Halopenitus persicus CBA1233

Genome GCF_002355635.1 (Euryarchaeota); 3 of 8 orthologous groups present.

- UbiE, Ubiquinone/menaquinone biosynthesis C-methylase UbiE/MenG (COG2226): CPZ00_RS01970 (WP_096389172.1, 207 aa), CPZ00_RS07255 (WP_096390293.1, 225 aa), CPZ00_RS08635 (WP_096391653.1, 186 aa), CPZ00_RS09200 (WP_096390615.1, 305 aa), CPZ00_RS09220 (WP_096390619.1, 238 aa), CPZ00_RS09970 (WP_096390745.1, 207 aa), CPZ00_RS11425 (WP_096390991.1, 219 aa), CPZ00_RS13245 (WP_096391727.1, 271 aa)
- BioA, Adenosylmethionine-8-amino-7-oxononanoate aminotransferase (COG0161; EC 2.6.1.62): CPZ00_RS03625 (WP_096389673.1, 443 aa), CPZ00_RS12405 (WP_096391159.1, 442 aa)
- BirA2, Biotin-protein ligase (COG0340; EC 6.3.4.15): CPZ00_RS01790 (WP_096389122.1, 338 aa)
Not found in this genome: CypX (COG2124), BioW (COG1424), BioF (COG0156), BioD (COG0132), BioB (COG0502)
